Pyruvate metabolism in Naegleria gruberi strain NEG-M
Subsystem of Path2Models BMID000000141642, a genome-scale metabolic model of Naegleria gruberi strain NEG-M. It holds 30 reactions and 29 genes.
The model assigns no subsystems; reactions are grouped by the KEGG pathway of their KEGG reaction, so a group may be only a fragment of its pathway. Arrows are two-way because the pipeline did not curate directions.

reaction | equation | compartment | EC | gene rule | PMID
Succinate:ubiquinone oxidoreductase | succinate(2-) + Ubiquinone ⇌ Ubiquinol + fumarate(2-) | intracellular | 1.3.5.1 | NAEGRDRAFT_83231 | -
(S)-malate hydro-lyase (fumarate-forming) | H2O + fumarate(2-) ⇌ (S)-malate | intracellular | 4.2.1.2 | NAEGRDRAFT_34693 or NAEGRDRAFT_83307 | -
(S)-malate:NAD+ oxidoreductase | H(+) + NADH(2-) + oxaloacetate ⇌ NAD(+) + (S)-malate | intracellular | 1.1.1.299, 1.1.1.37, 1.1.1.38 | NAEGRDRAFT_83065 | -
(S)-Malate:NADP+ oxidoreductase(oxaloacetate-decarboxylating) | CO(2) + pyruvate + NADPH ⇌ NADP(+) + (S)-malate | intracellular | 1.1.1.38, 1.1.1.39, 1.1.1.40, 4.1.1.3 | NAEGRDRAFT_59395 | -
(S)-malate:NAD+ oxidoreductase (decarboxylating) | NAD(+) + (S)-malate ⇌ NADH(2-) + CO(2) + pyruvate | intracellular | 1.1.1.38, 1.1.1.39, 1.1.1.40, 4.1.1.3 | NAEGRDRAFT_59395 | -
pyruvate:thiamin diphosphate acetaldehydetransferase (decarboxylating) | H(+) + H(+) + pyruvate + Thiamine diphosphate ⇌ CO(2) + 2-Hydroxyethyl-ThPP | intracellular | 1.2.4.1, 2.2.1.6, 4.1.1.1 | NAEGRDRAFT_39315 or NAEGRDRAFT_56281 or NAEGRDRAFT_38032 or NAEGRDRAFT_38237 | -
R03270 | H(+) + [Dihydrolipoyllysine-residue acetyltransferase] S-acetyldihydrolipoyllysine + Thiamine diphosphate ⇌ 2-Hydroxyethyl-ThPP + Enzyme N6-(lipoyl)lysine | intracellular | 1.2.4.1 | NAEGRDRAFT_39315 or NAEGRDRAFT_56281 or NAEGRDRAFT_38032 or NAEGRDRAFT_38237 | -
enzyme N6-(dihydrolipoyl)lysine:NAD+ oxidoreductase | H(+) + NADH(2-) + Enzyme N6-(lipoyl)lysine ⇌ dihydrolipoylprotein + NAD(+) | intracellular | 1.8.1.4 | NAEGRDRAFT_38237 or NAEGRDRAFT_37962 or NAEGRDRAFT_55595 or NAEGRDRAFT_60828 or NAEGRDRAFT_73427 or NAEGRDRAFT_78509 or NAEGRDRAFT_38032 or NAEGRDRAFT_39315 or NAEGRDRAFT_56281 | -
acetyl-CoA:enzyme N6-(dihydrolipoyl)lysine S-acetyltransferase | dihydrolipoylprotein + acetyl-CoA(4-) ⇌ CoA + [Dihydrolipoyllysine-residue acetyltransferase] S-acetyldihydrolipoyllysine | intracellular | 2.3.1.12 | NAEGRDRAFT_38032 or NAEGRDRAFT_38237 or NAEGRDRAFT_39315 or NAEGRDRAFT_56281 | -
Acetaldehyde:NAD+ oxidoreductase | H2O + acetaldehyde + NAD(+) ⇌ 2 H(+) + NADH(2-) + acetate | intracellular | 1.17.1.4, 1.2.1.18, 1.2.1.19, 1.2.1.21, 1.2.1.22, 1.2.1.24, 1.2.1.28, 1.2.1.3, 1.2.1.31, 1.2.1.32, 1.2.1.36, 1.2.1.39, 1.2.1.41, 1.2.1.46, 1.2.1.47, 1.2.1.48, 1.2.1.5, 1.2.1.69, 1.2.1.8, 1.5.1.12 | NAEGRDRAFT_35633 or NAEGRDRAFT_39494 or NAEGRDRAFT_81202 | -
Acetyl-CoA hydrolase | H2O + acetyl-CoA(4-) ⇌ H(+) + CoA + acetate | intracellular | 3.1.2.1 | NAEGRDRAFT_38428 | -
ATP:acetate adenylyltransferase | H(+) + acetate + ATP ⇌ diphosphate(3-) + acetyl AMP | intracellular | 6.2.1.1 | NAEGRDRAFT_35145 | -
acetyl adenylate:CoA acetyltransferase | H(+) + AMP + acetyl-CoA(4-) ⇌ CoA + acetyl AMP | intracellular | 6.2.1.1 | NAEGRDRAFT_35145 | -
Acetaldehyde:NADP+ oxidoreductase | H2O + NADP(+) + acetaldehyde ⇌ 2 H(+) + acetate + NADPH | intracellular | 1.2.1.3, 1.2.1.4, 1.2.1.5 | NAEGRDRAFT_35633 or NAEGRDRAFT_39494 or NAEGRDRAFT_81202 | -
Acetate:CoA ligase (ADP-forming) | CoA + acetate + ATP ⇌ acetyl-CoA(4-) + ADP + phosphate | intracellular | 6.2.1.13 | NAEGRDRAFT_35145 | -
acetyl-CoA:2-oxoglutarate C-acetyltransferase (thioester-hydrolysing, carboxymethyl forming) | H2O + 2-oxoglutarate + acetyl-CoA(4-) ⇌ H(+) + (2R)-homocitrate + CoA | intracellular | 2.3.3.14, 4.1.3.21 | NAEGRDRAFT_34642 | -
Acetyl-CoA:carbon-dioxide ligase (ADP-forming) | H(+) + malonyl-CoA(5-) + ADP + phosphate ⇌ acetyl-CoA(4-) + ATP + bicarbonate | intracellular | 6.4.1.2 | NAEGRDRAFT_59984 | -
Pyruvate:carbon-dioxide ligase (ADP-forming) | pyruvate + ATP + bicarbonate ⇌ H(+) + oxaloacetate + ADP + phosphate | intracellular | 6.4.1.1 | NAEGRDRAFT_82148 | -
ATP:oxaloacetate carboxy-lyase (transphosphorylating;phosphoenolpyruvate-forming) | CO(2) + ADP + phosphoenolpyruvate ⇌ ATP + oxaloacetate | intracellular | 4.1.1.49 | NAEGRDRAFT_38463 | -
phosphate:oxaloacetate carboxy-lyase (adding phosphate;phosphoenolpyruvate-forming) | H(+) + oxaloacetate + phosphate ⇌ CO(2) + H2O + phosphoenolpyruvate | intracellular | 4.1.1.31 | NAEGRDRAFT_38463 | -
pyruvate:ferredoxin 2-oxidoreductase (CoA-acetylating) | H(+) + CO(2) + reduced ferredoxin + acetyl-CoA(4-) ⇌ CoA + oxidized ferredoxin + pyruvate | intracellular | 1.2.7.-, 1.2.7.1 | NAEGRDRAFT_38032 or NAEGRDRAFT_38237 or NAEGRDRAFT_39315 or NAEGRDRAFT_56281 | -
ATP:pyruvate 2-O-phosphotransferase | pyruvate + ATP ⇌ H(+) + ADP + phosphoenolpyruvate | intracellular | 2.7.1.40 | NAEGRDRAFT_78488 or NAEGRDRAFT_29950 or NAEGRDRAFT_33146 or NAEGRDRAFT_72250 | -
NTP:pyruvate O2-phosphotransferase | pyruvate + ribonucleoside triphosphate ⇌ ribonucleoside diphosphate + phosphoenolpyruvate | intracellular | 2.7.1.40 | NAEGRDRAFT_78488 | -
GTP:oxaloacetate carboxy-lyase (adding GTP;phosphoenolpyruvate-forming) | H(+) + oxaloacetate + GTP ⇌ CO(2) + GDP(2-) + phosphoenolpyruvate | intracellular | 4.1.1.32 | NAEGRDRAFT_38463 | -
ITP:oxaloacetate carboxy-lyase (adding ITP; phosphoenolpyruvate-forming) | H(+) + CO(2) + phosphoenolpyruvate + IDP ⇌ ITP(3-) + oxaloacetate | intracellular | 4.1.1.32, 4.1.1.49 | NAEGRDRAFT_38463 | -
oxaloacetate carboxy-lyase (pyruvate-forming) | H(+) + oxaloacetate ⇌ CO(2) + pyruvate | intracellular | 1.1.1.38, 1.1.1.40, 4.1.1.-, 4.1.1.3 | NAEGRDRAFT_82148 | -
Acetyl-CoA:formate C-acetyltransferase | CoA + pyruvate ⇌ acetyl-CoA(4-) + formate | intracellular | 1.97.1.4, 2.3.1.54 | NAEGRDRAFT_38032 or NAEGRDRAFT_38237 or NAEGRDRAFT_39315 or NAEGRDRAFT_56281 | -
ATP:pyruvate,water phosphotransferase | H2O + pyruvate + ATP ⇌ 2 H(+) + AMP + phosphoenolpyruvate + phosphate | intracellular | 2.7.9.2 | NAEGRDRAFT_78488 | -
(R)-S-Lactoylglutathione methylglyoxal-lyase (isomerizing) | methylglyoxal + glutathione ⇌ (R)-S-lactoylglutathionate(1-) | intracellular | 4.4.1.5 | NAEGRDRAFT_70163 | -
(R)-S-Lactoylglutathione hydrolase | H(+) + (R)-lactate + glutathione ⇌ (R)-S-lactoylglutathionate(1-) + H2O | intracellular | 3.1.2.6 | NAEGRDRAFT_31888 | -